Phytoene biosynthesis in Lentzea alba

Class: Carotenoid biosynthesis. Proteins placed by automatic annotation (unreviewed entries).

Other members. Genes: G7043_35195 (A0A7C9RV24), G7043_28655 (A0A7C9W1N1)
